MapMan bin: Redox homeostasis > ascorbate-based redox regulation > ascorbate peroxidase (APX)
Species: Brassica napus
Database: MapMan bin assignment (PLAZA 5.0)
Identifier: 10.5.1
Parent bin: Redox homeostasis > ascorbate-based redox regulation

Genes assigned to this bin (23):
- A01p02740
- A03p45990
- C08p50290
- C07p59190
- A03p28350
- A03p61340
- C02p17400
- C06p51560
- A08p35410
- A01p42230
- A07p42940
- A06p05000
- C05p05940
- C07p60860
- C09p00460
- A09p66130
- C01p03040
- C03p34260
- C09p38140
- C08p03430
- A03p63220
- A09p30210
- C03p57450
